A KEGG organism pathway
Organism: Macrotis lagotis (bilby) (Eukaryotes > Animals > Mammals > other Metatheria)
Genes are placed on KEGG's reference pathway by orthology. The organism may not use every step.
Only part of this genome's gene assignments is listed here.

Genes:
DPP4 (141507835): dipeptidyl-peptidase 4 [K01278; EC 3.4.14.5]
PRCP (141508406): lysosomal Pro-X carboxypeptidase [K01285; EC 3.4.16.2]
CPB1 (141491634): carboxypeptidase B [K01291; EC 3.4.17.2]
CPA2 (141493808): carboxypeptidase A2 [K01298; EC 3.4.17.15]
CPB2 (141491091): carboxypeptidase B2 [K01300; EC 3.4.17.20]
CELA3B (141491113): pancreatic endopeptidase E [K01345; EC 3.4.21.70]
CELA2A (141508350): pancreatic elastase II [K01346; EC 3.4.21.71]
MME (141490650): neprilysin [K01389; EC 3.4.24.11]
141492084: neprilysin [K01389; EC 3.4.24.11]
MEP1A (141489224): meprin A [K01395; EC 3.4.24.18]
FXYD2 (141508298): sodium/potassium-transporting ATPase subunit gamma (FXYD domain-containing ion transport regulator 2) [K01538]
ATP1A1 (141488450): sodium/potassium-transporting ATPase subunit alpha [K01539; EC 7.2.2.13]
ATP1A3 (141492025): sodium/potassium-transporting ATPase subunit alpha [K01539; EC 7.2.2.13]
141513360: sodium/potassium-transporting ATPase subunit alpha [K01539; EC 7.2.2.13]
ATP1B4 (141497742): sodium/potassium-transporting ATPase subunit beta [K01540]
ATP1B1 (141512763): sodium/potassium-transporting ATPase subunit beta [K01540]
ATP1B2 (141514580): sodium/potassium-transporting ATPase subunit beta [K01540]
KCNK5 (141523570): potassium channel subfamily K member 5 [K04916]
KCNN4 (141509712): potassium intermediate/small conductance calcium-activated channel subfamily N member 4 [K04945]
SLC6A19 (141497353): solute carrier family 6 (neurotransmitter transporter) member 19 [K05334]
SLC1A5 (141509569): solute carrier family 1 (neutral amino acid transporter), member 5 [K05616]
SLC8A1 (141500882): solute carrier family 8 (sodium/calcium exchanger) [K05849]
SLC8A3 (141522405): solute carrier family 8 (sodium/calcium exchanger) [K05849]
COL1A2 (141493586): collagen type I alpha [K06236]
COL1A1 (141513932): collagen type I alpha [K06236]
COL4A4 (141490872): collagen type IV alpha [K06237]
COL4A3 (141490873): collagen type IV alpha [K06237]
COL4A2 (141491268): collagen type IV alpha [K06237]
COL4A1 (141491269): collagen type IV alpha [K06237]
141500673: collagen type IV alpha [K06237]
COL6A2 (141489155): collagen type VI alpha [K06238]
COL6A1 (141489156): collagen type VI alpha [K06238]
COL6A5 (141494512): collagen type VI alpha [K06238]
COL18A1 (141489164): collagen type XVIII alpha [K06823]
COL17A1 (141521320): collagen type XVII alpha [K07603]
COL9A1 (141489709): collagen type IX alpha [K08131]
COL9A2 (141490849): collagen type IX alpha [K08131]
COL14A1 (141498361): collagen type XIV alpha [K08133]
COL15A1 (141495425): collagen type XV alpha [K08135]
SLC16A10 (141487814): MFS transporter, MCT family, solute carrier family 16 (monocarboxylic acid transporters), member 10 [K08187]
CPA1 (141494138): carboxypeptidase A1 [K08779; EC 3.4.17.1]
CPA3 (141490816): carboxypeptidase A3 [K08780; EC 3.4.17.1]
CTRL (141499430): chymotrypsin-like protease [K09632; EC 3.4.21.-]
SLC9A3 (141502203): solute carrier family 9 (sodium/hydrogen exchanger), member 3 [K12040]
SLC7A8 (141521883): solute carrier family 7 (L-type amino acid transporter), member 8 [K13781]
SLC7A9 (141505556): solute carrier family 7 (L-type amino acid transporter), member 9/15 [K13868]
SLC38A2 (141493474): solute carrier family 38 (sodium-coupled neutral amino acid transporter), member 2 [K14207]
XPNPEP2 (141496837): Xaa-Pro aminopeptidase 2 [K14208; EC 3.4.11.9]
SLC36A1 (141506116): solute carrier family 36 (proton-coupled amino acid transporter) [K14209]
SLC36A4 (141508117): solute carrier family 36 (proton-coupled amino acid transporter) [K14209]
141518385: solute carrier family 36 (proton-coupled amino acid transporter) [K14209]
141518388: solute carrier family 36 (proton-coupled amino acid transporter) [K14209]
COL13A1 (141520687): collagen type XIII alpha [K16617]
COL7A1 (141495943): collagen type VII alpha [K16628]
COL21A1 (141523781): collagen type XXI alpha [K16629]
COL22A1 (141499908): collagen type XXII alpha [K16630]
COL10A1 (141487840): collagen type X alpha [K19479]
COL2A1 (141514676): collagen type II alpha [K19719]
COL25A1 (141517572): collagen type XXV alpha [K24356]

The pathway described above: Protein digestion and absorption - Macrotis lagotis (bilby)
KEGG pathway mlao04974
Class: Organismal Systems > Digestive system

Protein is a dietary component essential for nutritional homeostasis in humans. Normally, ingested protein undergoes a complex series of degradative processes following the action of gastric, pancreatic and small intestinal enzymes. The result of this proteolytic activity is a mixture of amino acids and small peptides. Amino acids (AAs) are transported into the enterocyte (intestinal epithelial cell) by a variety of AA transporters that are specific for cationic (basic) AA, neutral AA, and anionic (acidic) AA. Small peptides are absorbed into enterocytes by the PEPT1 transporter. Inside enterocytes peptides are hydrolyzed, and the resulting amino acids are released together with those absorbed by AA transporters into blood via multiple, basolateral, AA transporters. Hydrolysis-resistant peptides, however, are transported out of the cells by a basolateral peptide transporter that has not been identified molecularly.
